Viral life cycle - HIV-1 - Sphingomonas panacis
KEGG pathway span03250
Organism: Sphingomonas panacis (Prokaryotes > Bacteria > Alphaproteobacteria > Sphingomonas)
Projected from a reference pathway through KEGG orthologs, so not all of it need apply to this organism.
Class: Genetic Information Processing > Information processing in viruses

Genes:
* AWL63_12980: peptidylprolyl isomerase [K03767; EC 5.2.1.8]
* AWL63_13390: peptidylprolyl isomerase [K03767; EC 5.2.1.8]
